inosine-5'-phosphate biosynthesis I in Pelvetia canaliculata
Subsystem of phaeogem Pelvetia canaliculata, a genome-scale metabolic model of Pelvetia canaliculata. It holds 6 reactions and 19 genes.

- IMP + H2O <=> 5-formamido-1-(5-phospho-D-ribosyl)-imidazole-4-carboxamide in the cytosol. IMP 1,2-hydrolase (decyclizing), encoded by (P_canaliculata_contig130248_3924_1 and P_canaliculata_contig27506_12722_1) or (P_canaliculata_contig27506_12722_1) or (P_canaliculata_contig130248_3924_1).
- an N10-formyltetrahydrofolate + 5-amino-1-(5-phospho-D-ribosyl)imidazole-4-carboxamide <=> a tetrahydrofolate + 5-formamido-1-(5-phospho-D-ribosyl)-imidazole-4-carboxamide in the cytosol. 10-Formyltetrahydrofolate:5'-phosphoribosyl-5-amino-4-, encoded by (P_canaliculata_contig130248_3924_1 and P_canaliculata_contig27506_12722_1) or (P_canaliculata_contig27506_12722_1) or (P_canaliculata_contig130248_3924_1).
- 5-amino-1-(5-phospho-β-D-ribosyl)imidazole + ATP + hydrogencarbonate => 2 H+ + N5-carboxyaminoimidazole ribonucleotide + ADP + phosphate in the cytosol. 5-amino-1-(5-phospho-D-ribosyl)imidazole:carbon-dioxide ligase, encoded by P_canaliculata_contig110249_1351_1.
- N5-carboxyaminoimidazole ribonucleotide => 5-amino-1-(5-phospho-D-ribosyl)imidazole-4-carboxylate in the cytosol. 5-carboxyamino-1-(5-phospho-D-ribosyl)imidazole carboxymutase, encoded by P_canaliculata_contig134487_4429_1.
- ATP + 5-amino-1-(5-phospho-D-ribosyl)imidazole-4-carboxylate + L-aspartate => H+ + ADP + phosphate + 5'-phosphoribosyl-4-(N-succinocarboxamide)-5-aminoimidazole in the cytosol. 1-(5-Phosphoribosyl)-5-amino-4-carboxyimidazole:L-aspartate ligase, encoded by (P_canaliculata_contig135_4499_1 and P_canaliculata_contig110249_1351_1 and P_canaliculata_contig134487_4429_1 and P_canaliculata_contig58258_18945_1 and P_canaliculata_contig34045_14515_1) or (P_canaliculata_contig74768_21080_1 and P_canaliculata_contig8210_21967_1) or (P_canaliculata_contig58258_18945_1 and P_canaliculata_contig34045_14515_1 and P_canaliculata_contig110249_1351_1 and P_canaliculata_contig134487_4429_1) or (P_canaliculata_contig166098_8074_1) or (P_canaliculata_contig74768_21080_1) or (P_canaliculata_contig135_4499_1) or (P_canaliculata_contig34045_14515_1) or (P_canaliculata_contig134487_4429_1).
- 5'-phosphoribosyl-4-(N-succinocarboxamide)-5-aminoimidazole => fumarate + 5-amino-1-(5-phospho-D-ribosyl)imidazole-4-carboxamide in the cytosol. 1-(5'-Phosphoribosyl)-5-amino-4-(N-succinocarboxamide)-imidazole, encoded by (P_canaliculata_contig7334_20895_1 and P_canaliculata_contig80239_21756_1 and P_canaliculata_contig129668_3843_1 and P_canaliculata_contig71580_20697_1 and P_canaliculata_contig8747_22593_1 and P_canaliculata_contig7334_20896_1) or (P_canaliculata_contig321_14034_1) or (P_canaliculata_contig10517_701_1) or (P_canaliculata_contig71580_20697_1 and P_canaliculata_contig80239_21756_1 and P_canaliculata_contig8747_22593_1 and P_canaliculata_contig7334_20895_1) or (P_canaliculata_contig7334_20896_1) or (P_canaliculata_contig71580_20697_1 and P_canaliculata_contig7334_20895_1) or (P_canaliculata_contig166098_8074_1) or (P_canaliculata_contig294_13320_1).